RNA processing > RNA 5'-end cap adding > CBP80-CBP20 mRNA Cap-Binding complex (CBC) > CBP20 component
Ostreococcus lucimarinus, MapMan bin assignment (Mercator4 X4, Ensembl Plants 39)

Identifier: 16.1.3.2
Parent bin: RNA processing > RNA 5'-end cap adding > CBP80-CBP20 mRNA Cap-Binding complex (CBC)

Genes assigned to this bin (1):
- OSTLU_43898 (hypothetical protein)
